Carbohydrate-active enzymes of one genome, by CAZy family (locus or protein name [GenBank protein]).
Glycoside Hydrolases (GH) in 3 proteins; GlycosylTransferases (GT) in 27 proteins; Carbohydrate Esterases (CE) in 1 proteins; Carbohydrate-Binding Modules (CBM) in 1 proteins

GH23
  CV726_04275 [QDY57835.1]
GH23+CBM50
  CV726_00660 [QDY57225.1]
GH33
  CV726_04605 [QDY57896.1]
GT2
  CV726_07100 [QDY58325.1]
GT4
  CV726_07375 [QDY58365.1]
GT8
  CV726_07745 [QDY58430.1]
  CV726_06565 (fragment) [QDY58232.1]
  CV726_02490 [QDY57538.1]
  CV726_06570 (fragment) [QDY58233.1]
  CV726_06805 [QDY58273.1]
  CV726_07740 [QDY58429.1]
GT9
  CV726_06205 (WaaC) [QDY58170.1]
  CV726_01605 [QDY57386.1]
  CV726_02110 (WaaF) [QDY57472.1]
GT10
  CV726_04245 [QDY57830.1]
  CV726_07585 [QDY58401.1]
GT11
  CV726_07140 (fragment) [QDY58332.1]
  CV726_07145 (fragment) [QDY58333.1]
GT19
  CV726_03170 [QDY57640.1]
GT25
  CV726_04410 [QDY57861.1]
  CV726_04405 (fragment) [QDY57860.1]
  CV726_03470 [QDY57697.1]
  CV726_03360 [QDY57676.1]
GT28
  CV726_02300 (MurG) [QDY57506.1]
GT30
  CV726_02685 [QDY57565.1]
GT51
  CV726_04515 [QDY57880.1]
GT119
  CV726_03780 [QDY58512.1]
  CV726_00600 [QDY57213.1]
GT121
  CV726_05580 [QDY58055.1]
GTnc
  CV726_05965 [QDY58123.1]
CE11
  CV726_05645 [QDY58067.1]

The entry described above is Helicobacter pylori B130A.